Pyruvate metabolism - Bradyrhizobium barranii subsp. barranii
KEGG pathway bban00620
Organism: Bradyrhizobium barranii subsp. barranii (Prokaryotes > Bacteria > Alphaproteobacteria > Bradyrhizobium)
Genes are placed on KEGG's reference pathway by orthology. The organism may not use every step.
Class: Metabolism > Carbohydrate metabolism

[Pyruvate oxidation, pyruvate => acetyl-CoA (module M00307, complete in this genome)]
1. Pyruvate + Thiamin diphosphate => 2-(alpha-Hydroxyethyl)thiamine diphosphate. Pyruvate + Thiamin diphosphate <=> 2-(alpha-Hydroxyethyl)thiamine diphosphate + CO2 (R00014, EC 1.2.4.1). Catalysed by pyruvate dehydrogenase E1 component subunit alpha: pdhA (J4G43_028945); pyruvate dehydrogenase E1 component subunit beta: J4G43_028940; pyruvate dehydrogenase E1 component: J4G43_016205.
2. 2-(alpha-Hydroxyethyl)thiamine diphosphate + Enzyme N6-(lipoyl)lysine <=> [Dihydrolipoyllysine-residue acetyltransferase] S-acetyldihydrolipoyllysine + Thiamin diphosphate (R03270, EC 1.2.4.1). Catalysed by pyruvate dehydrogenase E1 component subunit alpha: pdhA; pyruvate dehydrogenase E1 component subunit beta: J4G43_028940; pyruvate dehydrogenase E1 component: J4G43_016205.
3. [Dihydrolipoyllysine-residue acetyltransferase] S-acetyldihydrolipoyllysine <=> Acetyl-CoA + Enzyme N6-(dihydrolipoyl)lysine. Acetyl-CoA + Enzyme N6-(dihydrolipoyl)lysine <=> CoA + [Dihydrolipoyllysine-residue acetyltransferase] S-acetyldihydrolipoyllysine (R02569, EC 2.3.1.12). Catalysed by pyruvate dehydrogenase E2 component (dihydrolipoyllysine-residue acetyltransferase): J4G43_028925.
- Alternative to steps 1-3: Pyruvate => Acetyl-CoA. Pyruvate + CoA + NAD+ <=> Acetyl-CoA + CO2 + NADH + H+ (R00209, EC 1.2.1.104). Catalysed by pyruvate dehydrogenase E1 component subunit alpha: pdhA; pyruvate dehydrogenase E1 component subunit beta: J4G43_028940; pyruvate dehydrogenase E1 component: J4G43_016205; dihydrolipoyl dehydrogenase: lpdA (J4G43_002150), lpdA (J4G43_028915); pyruvate dehydrogenase E2 component (dihydrolipoyllysine-residue acetyltransferase): J4G43_028925. Alternatively: 2 Reduced ferredoxin + Acetyl-CoA + CO2 + 2 H+ <=> 2 Oxidized ferredoxin + Pyruvate + CoA (R01196, EC 1.2.7.11). Catalysed by 2-oxoglutarate/2-oxoacid ferredoxin oxidoreductase subunit alpha: J4G43_041525; 2-oxoglutarate/2-oxoacid ferredoxin oxidoreductase subunit beta: J4G43_041530.
4. Enzyme N6-(dihydrolipoyl)lysine <=> Enzyme N6-(lipoyl)lysine. Enzyme N6-(dihydrolipoyl)lysine + NAD+ <=> Enzyme N6-(lipoyl)lysine + NADH + H+ (R07618, EC 1.8.1.4). Catalysed by dihydrolipoyl dehydrogenase: lpdA.

[Phosphate acetyltransferase-acetate kinase pathway, acetyl-CoA => acetate (module M00579, complete in this genome)]
1. Acetyl-CoA <=> Acetyl phosphate. Acetyl-CoA + Orthophosphate <=> CoA + Acetyl phosphate (R00230, EC 2.3.1.8). Catalysed by phosphate acetyltransferase: J4G43_027275.
2. Acetyl phosphate <=> Acetate. ATP + Acetate <=> ADP + Acetyl phosphate (R00315, EC 2.7.2.1). Catalysed by acetate kinase: J4G43_013865, J4G43_027270, J4G43_037565.

[CAM (Crassulacean acid metabolism), dark (module M00168, complete in this genome)]
1. Phosphoenolpyruvate + CO2 => Oxaloacetate. Orthophosphate + Oxaloacetate <=> H2O + Phosphoenolpyruvate + CO2 (R00345, EC 4.1.1.31). Catalysed by phosphoenolpyruvate carboxylase: ppc (J4G43_016890).
2. Oxaloacetate <=> (S)-Malate. (S)-Malate + NAD+ <=> Oxaloacetate + NADH + H+ (R00342, EC 1.1.1.37). Catalysed by malate dehydrogenase: mdh (J4G43_002110).

[CAM (Crassulacean acid metabolism), light (module M00169, complete in this genome)]
1. (S)-Malate <=> Pyruvate + CO2. (S)-Malate + NADP+ <=> Pyruvate + CO2 + NADPH + H+ (R00216, EC 1.1.1.40). Catalysed by malate dehydrogenase (oxaloacetate-decarboxylating)(NADP+): J4G43_023570, J4G43_038485.
2. Pyruvate <=> Phosphoenolpyruvate. ATP + Pyruvate + Orthophosphate <=> AMP + Phosphoenolpyruvate + Diphosphate (R00206, EC 2.7.9.1). Catalysed by pyruvate, orthophosphate dikinase: ppdK (J4G43_013995).

[Further reactions]
- Phosphoenolpyruvate => Pyruvate. ATP + Pyruvate <=> ADP + Phosphoenolpyruvate (R00200, EC 2.7.1.40). Catalysed by pyruvate kinase: pyk (J4G43_009725).
- Acetyl phosphate => Acetate. Acetyl phosphate + H2O <=> Acetate + Orthophosphate (R00317, EC 3.6.1.7). Catalysed by acylphosphatase: J4G43_031795.
- Acetate <=> Acetyl adenylate. ATP + Acetate <=> Diphosphate + Acetyl adenylate (R00316, EC 6.2.1.1). Catalysed by acetyl-CoA synthetase: acs (J4G43_001485), J4G43_010760, J4G43_022175.
- Acetyl adenylate <=> Acetyl-CoA. Acetyl adenylate + CoA <=> AMP + Acetyl-CoA (R00236, EC 6.2.1.1). Catalysed by acetyl-CoA synthetase: acs, J4G43_010760, J4G43_022175.
- Acetyl-CoA => Acetoacetyl-CoA. 2 Acetyl-CoA <=> CoA + Acetoacetyl-CoA (R00238, EC 2.3.1.9). Catalysed by acetyl-CoA C-acetyltransferase: J4G43_013325, J4G43_021910, J4G43_022125, J4G43_032070, J4G43_036925, J4G43_048685, J4G43_050495.
- Acetyl-CoA => (S)-Malate. (S)-Malate + CoA <=> Acetyl-CoA + H2O + Glyoxylate (R00472, EC 2.3.3.9). Catalysed by malate synthase: J4G43_046445.
- Oxaloacetate => Pyruvate. Oxaloacetate <=> Pyruvate + CO2 (R00217, EC 4.1.1.112). Catalysed by oxaloacetate decarboxylase: J4G43_031800.
- Pyruvate => Acetate. Pyruvate + Ubiquinone + H2O <=> Acetate + Ubiquinol + CO2 (R03145, EC 1.2.5.1). Catalysed by pyruvate dehydrogenase (quinone): J4G43_040070.
- Acetyl-CoA => Malonyl-CoA. ATP + Acetyl-CoA + HCO3- <=> ADP + Orthophosphate + Malonyl-CoA (R00742, EC 6.4.1.2). Catalysed by acetyl-CoA carboxylase, biotin carboxylase subunit: accC (J4G43_024690); acetyl-CoA carboxylase carboxyl transferase subunit alpha: J4G43_050290; acetyl-CoA carboxylase carboxyl transferase subunit beta: accD (J4G43_000475); acetyl-CoA carboxylase biotin carboxyl carrier protein: accB (J4G43_024695).
- Acetyl-CoA => alpha-Isopropylmalate. alpha-Isopropylmalate + CoA <=> Acetyl-CoA + 3-Methyl-2-oxobutanoic acid + H2O (R01213, EC 2.3.3.13). Catalysed by 2-isopropylmalate synthase: cimA (J4G43_020905), J4G43_038250.
- (R)-Lactate => Pyruvate. (R)-Lactate + 2 Ferricytochrome c <=> Pyruvate + 2 Ferrocytochrome c + 2 H+ (R00197, EC 1.1.2.4). Catalysed by D-lactate dehydrogenase (cytochrome): J4G43_019075, J4G43_038945.
- Oxaloacetate <=> Phosphoenolpyruvate. ATP + Oxaloacetate <=> ADP + Phosphoenolpyruvate + CO2 (R00341, EC 4.1.1.49). Catalysed by phosphoenolpyruvate carboxykinase (ATP): J4G43_048740.
- Phosphoenolpyruvate => Pyruvate. Nucleoside triphosphate + Pyruvate <=> NDP + Phosphoenolpyruvate (R02320, EC 2.7.1.40). Catalysed by pyruvate kinase: pyk.
- (S)-Malate <=> Fumarate. (S)-Malate <=> Fumarate + H2O (R01082, EC 4.2.1.2). Catalysed by fumarate hydratase, class I: J4G43_034765; fumarate hydratase, class II: fumC (J4G43_038740).
- (S)-Malate <=> Oxaloacetate. (S)-Malate + FAD <=> Oxaloacetate + FADH2 (R01257, EC 1.1.5.4). Catalysed by malate dehydrogenase (quinone): mqo (J4G43_019670).
- (S)-Lactate => Pyruvate. (S)-Lactate + 2 Ferricytochrome c <=> Pyruvate + 2 Ferrocytochrome c + 2 H+ (R00196, EC 1.1.2.3). Catalysed by L-lactate dehydrogenase (cytochrome): J4G43_008935, J4G43_042070.
- Acetaldehyde <=> Acetate. Acetaldehyde + NAD+ + H2O <=> Acetate + NADH + H+ (R00710, EC 1.2.1.3). Catalysed by aldehyde dehydrogenase (NAD+): J4G43_007875, J4G43_016210, J4G43_020800, J4G43_034565.
- Acetaldehyde <=> Acetate. Acetaldehyde + NADP+ + H2O <=> Acetate + NADPH + H+ (R00711, EC 1.2.1.-). Catalysed by aldehyde dehydrogenase: J4G43_028955.
- Ethanol <=> Acetaldehyde. Ethanol + NAD+ <=> Acetaldehyde + NADH + H+ (R00754, EC 1.1.1.1). Catalysed by S-(hydroxymethyl)glutathione dehydrogenase / alcohol dehydrogenase: J4G43_037140, J4G43_048015; alcohol dehydrogenase, propanol-preferring: J4G43_005770, J4G43_016035, J4G43_023285.
- (R)-S-Lactoylglutathione => (R)-Lactate. (R)-S-Lactoylglutathione + H2O <=> Glutathione + (R)-Lactate (R01736, EC 3.1.2.6). Catalysed by hydroxyacylglutathione hydrolase: gloB (J4G43_050475), J4G43_051610.
- (R)-Lactaldehyde <=> Methylglyoxal. (R)-Lactaldehyde + NAD+ <=> Methylglyoxal + NADH + H+ (R02527, EC 1.1.1.79). Catalysed by glyoxylate/hydroxypyruvate reductase: J4G43_009490, J4G43_041325.
- (R)-S-Lactoylglutathione <=> Methylglyoxal. (R)-S-Lactoylglutathione <=> Glutathione + Methylglyoxal (R02530, EC 4.4.1.5). Catalysed by lactoylglutathione lyase: J4G43_008435, J4G43_025295.
- Ethanol <=> Acetaldehyde. Ethanol + 2 Ferricytochrome c <=> 2 Ferrocytochrome c + Acetaldehyde + 2 H+ (R05198, EC 1.1.2.8). Catalysed by alcohol dehydrogenase (cytochrome c): J4G43_037090, J4G43_037165.

[Compounds on the reference map, across all species]
Pyruvate; Acetyl-CoA; Acetate; Oxaloacetate; Succinate; Formate; Thiamin diphosphate; Phosphoenolpyruvate; Malonyl-CoA; Acetaldehyde; Fumarate; (S)-Malate; (S)-Lactate; Acetyl phosphate; (R)-Lactate; Acetoacetyl-CoA; (S)-Lactaldehyde; Ethanol; Methylglyoxal; (R)-Lactaldehyde; (R)-2-Hydroxybutane-1,2,4-tricarboxylate; (R)-2-Ethylmalate; alpha-Isopropylmalate; Acetylenedicarboxylate; (R)-S-Lactoylglutathione; 2-Hydroxyethylenedicarboxylate; 2-(alpha-Hydroxyethyl)thiamine diphosphate; Acetyl adenylate; 2-Propylmalate; Enzyme N6-(lipoyl)lysine; Enzyme N6-(dihydrolipoyl)lysine; [Dihydrolipoyllysine-residue acetyltransferase] S-acetyldihydrolipoyllysine

[Modules complete in this genome]
- Phosphate acetyltransferase-acetate kinase pathway, acetyl-CoA => acetate (M00579)
- CAM (Crassulacean acid metabolism), dark (M00168)
- Pyruvate oxidation, pyruvate => acetyl-CoA (M00307)
- CAM (Crassulacean acid metabolism), light (M00169)

[Related pathways]
- Glycolysis / Gluconeogenesis; Citrate cycle (TCA cycle); Fatty acid biosynthesis; Alanine, aspartate and glutamate metabolism; Glycine, serine and threonine metabolism; Valine, leucine and isoleucine biosynthesis; Lysine biosynthesis; Glyoxylate and dicarboxylate metabolism; Propanoate metabolism; Butanoate metabolism; Nicotinate and nicotinamide metabolism; Biosynthesis of enediyne antibiotics
